Pathway: One carbon pool by folate - Anabaenopsis elenkinii
KEGG pathway aee00670
Organism: Anabaenopsis elenkinii (Prokaryotes > Bacteria > Cyanobacteriota > Anabaenopsis)
Genes are placed on KEGG's reference pathway by orthology. The organism may not use every step.
Class: Metabolism > Metabolism of cofactors and vitamins

[C1-unit interconversion, prokaryotes (module M00140, partly present)]
Step 1: Tetrahydrofolate <=> 5,10-Methylenetetrahydrofolate. 5,10-Methylenetetrahydrofolate + Glycine + H2O <=> Tetrahydrofolate + L-Serine (R00945, EC 2.1.2.1). Catalysed by glycine hydroxymethyltransferase: IM676_04235.
Step 2: 5,10-Methylenetetrahydrofolate <=> 5,10-Methenyltetrahydrofolate. 5,10-Methylenetetrahydrofolate + NADP+ <=> 5,10-Methenyltetrahydrofolate + NADPH (R01220, EC 1.5.1.5). Catalysed by methylenetetrahydrofolate dehydrogenase (NADP+) / methenyltetrahydrofolate cyclohydrolase: folD (IM676_12825).
Step 3: 5,10-Methenyltetrahydrofolate <=> 10-Formyltetrahydrofolate. 5,10-Methenyltetrahydrofolate + H2O <=> 10-Formyltetrahydrofolate + H+ (R01655, EC 3.5.4.9). Catalysed by methylenetetrahydrofolate dehydrogenase (NADP+) / methenyltetrahydrofolate cyclohydrolase: folD.
Step 4: 10-Formyltetrahydrofolate <=> Tetrahydrofolate. Reaction R00943. No gene is listed for this step.

[Methionine degradation (module M00035, partly present)]
Step 1: L-Methionine => S-Adenosyl-L-methionine. Orthophosphate + Diphosphate + S-Adenosyl-L-methionine <=> ATP + L-Methionine + H2O (R00177, EC 2.5.1.6). Catalysed by S-adenosylmethionine synthetase: IM676_03965.
Step 2: S-Adenosyl-L-methionine => S-Adenosyl-L-homocysteine. S-Adenosyl-L-methionine + DNA cytosine <=> S-Adenosyl-L-homocysteine + 5-Methylcytosine in DNA (R04858, EC 2.1.1.37). Catalysed by DNA (cytosine-5)-methyltransferase 1: IM676_01170, IM676_06535, IM676_13500, IM676_14685, IM676_16485.
Step 3: S-Adenosyl-L-homocysteine => L-Homocysteine. S-Adenosyl-L-homocysteine + H2O <=> Adenosine + L-Homocysteine (R00192, EC 3.13.2.1). Catalysed by adenosylhomocysteinase: IM676_15800.
Step 4: L-Serine + L-Homocysteine => L-Cystathionine. Reaction R01290. No gene is listed for this step.

[Further reactions]
- 5-Methyltetrahydrofolate <=> Tetrahydrofolate. 5-Methyltetrahydrofolate + L-Homocysteine <=> Tetrahydrofolate + L-Methionine (R00946, EC 2.1.1.13). Catalysed by 5-methyltetrahydrofolate--homocysteine methyltransferase: metH (IM676_03355).
- Tetrahydrofolate <=> 5,10-Methylenetetrahydrofolate. [Protein]-S8-aminomethyldihydrolipoyllysine + Tetrahydrofolate <=> Dihydrolipoylprotein + 5,10-Methylenetetrahydrofolate + Ammonia (R04125, EC 2.1.2.10). Catalysed by glycine cleavage system T protein (aminomethyltransferase): gcvT (IM676_02215).
- 5,10-Methylenetetrahydrofolate <=> Tetrahydrofolate. 5,10-Methylenetetrahydrofolate + dUMP + NADPH + H+ <=> Tetrahydrofolate + dTMP + NADP+ (R06613, EC 2.1.1.148). Catalysed by thymidylate synthase (FAD): thyX (IM676_15875).
- 5,10-Methylenetetrahydrofolate => 5-Methyltetrahydrofolate. 5-Methyltetrahydrofolate + NAD+ <=> 5,10-Methylenetetrahydrofolate + NADH + H+ (R07168, EC 1.5.1.54). Catalysed by methylenetetrahydrofolate reductase (NADH): IM676_16495.
- 5,10-Methenyltetrahydrofolate => Folinic acid. Folinic acid <=> 5,10-Methenyltetrahydrofolate + H2O (R02300, EC 2.1.2.10). Catalysed by glycine cleavage system T protein (aminomethyltransferase): gcvT.
- Folinic acid => 5,10-Methenyltetrahydrofolate. ATP + Folinic acid + H+ <=> ADP + Orthophosphate + 5,10-Methenyltetrahydrofolate (R02301, EC 6.3.3.2). Catalysed by 5-formyltetrahydrofolate cyclo-ligase: IM676_11605.
- 5,10-Methenyltetrahydrofolate => Tetrahydrofolate. 5'-Phosphoribosylglycinamide + 5,10-Methenyltetrahydrofolate + H2O <=> 5'-Phosphoribosyl-N-formylglycinamide + Tetrahydrofolate (R04326, EC 2.1.2.2). Catalysed by phosphoribosylglycinamide formyltransferase 1: IM676_03785.
- 10-Formyltetrahydrofolate => Tetrahydrofolate. 10-Formyltetrahydrofolate + H2O <=> Formate + Tetrahydrofolate (R00944, EC 3.5.1.10). Catalysed by formyltetrahydrofolate deformylase: purU (IM676_05900).
- 10-Formyltetrahydrofolate <=> Tetrahydrofolate. 10-Formyltetrahydrofolate + 5'-Phosphoribosylglycinamide <=> Tetrahydrofolate + 5'-Phosphoribosyl-N-formylglycinamide (R04325, EC 2.1.2.2). Catalysed by phosphoribosylglycinamide formyltransferase 1: IM676_03785.
- 10-Formyltetrahydrofolate <=> Tetrahydrofolate. 10-Formyltetrahydrofolate + 1-(5'-Phosphoribosyl)-5-amino-4-imidazolecarboxamide <=> Tetrahydrofolate + 1-(5'-Phosphoribosyl)-5-formamido-4-imidazolecarboxamide (R04560, EC 2.1.2.3). Catalysed by phosphoribosylaminoimidazolecarboxamide formyltransferase / IMP cyclohydrolase: purH (IM676_13240).

[Other genes on the map]
- gcvP (IM676_02225): aminomethyl-transferring glycine dehydrogenase [K00281; EC 1.4.4.2]
- lpdA (IM676_16375): dihydrolipoyl dehydrogenase [K00382; EC 1.8.1.4]
- gcvH (IM676_02220): glycine cleavage system protein GcvH [K02437]

[Modules complete in this genome]
- Glycine cleavage system (M00621)
